Organism: Humulus lupulus var. lupulus

Inferred computationally, by protein orthology, from the curated rice pathway; names of forms and residue numbers follow that pathway's proteins.

Steps in order:

Reaction 1: alpha,alpha-trehalose-phosphate synthase (UDP-forming)
Equation: G6P + UDP-Glc => UDP + αα-T6P + H+
Compartment: cytosol
Enzyme or catalyst: alpha,alpha-trehalose-phosphate synthase (UDP-forming), alpha,alpha-trehalose-phosphate synthase (UDP-forming) activity (EC 2.4.1.15)
Where:
  G6P = alpha-D-glucose 6-phosphate(2-)
  UDP-Glc = UDP-alpha-D-glucose(2-)
  αα-T6P = alpha,alpha-trehalose 6-phosphate
  alpha,alpha-trehalose-phosphate synthase (UDP-forming) = any of Homologues of trehalose-6-phosphate synthase (LOC_OS03G12360.1), HUMLU_pri_001156F.g23.t2, Homologues of trehalose-6-phosphate synthase (LOC_OS05G44210.1), HUMLU_pri_005886F.g7.t1, HUMLU_pri_000442F.g22.t1, HUMLU_pri_007730F.g5.t1
  Homologues of trehalose-6-phosphate synthase (LOC_OS03G12360.1) = any of HUMLU_pri_004528F.g18.t2, HUMLU_pri_001262F.g50.t1
  Homologues of trehalose-6-phosphate synthase (LOC_OS05G44210.1) = any of HUMLU_pri_001772F.g53.t1, HUMLU_pri_000023F.g191.t1, HUMLU_pri_004691F.g27.t1
Next: step 2

Reaction 2: Trehalose-phosphatase
Equation: αα-T6P + H2O => alpha,alpha'-trehalose + Pi
Compartment: cytosol
Enzyme or catalyst: Homologues of trehalose-phosphatase (LOC_Os10g40550), trehalose-phosphatase activity (EC 3.1.3.12)
Where:
  Homologues of trehalose-phosphatase (LOC_Os10g40550) = any of HUMLU_pri_001019F.g16.t1, HUMLU_pri_000292F.g18.t3

Members (11): HUMLU_pri_000023F.g191.t1, HUMLU_pri_000292F.g18.t3, HUMLU_pri_000442F.g22.t1, HUMLU_pri_001019F.g16.t1, HUMLU_pri_001156F.g23.t2, HUMLU_pri_001262F.g50.t1, HUMLU_pri_001772F.g53.t1, HUMLU_pri_004528F.g18.t2, HUMLU_pri_004691F.g27.t1, HUMLU_pri_005886F.g7.t1, HUMLU_pri_007730F.g5.t1

Name of the pathway: Trehalose biosynthesis I
Plant Reactome R-HLP-1119516; GO: trehalose biosynthetic process (GO:0005992)

Parent pathway: Carbohydrate metabolism